A KEGG organism pathway
Organism: Pseudarthrobacter sp. NIBRBAC000502771 (Prokaryotes > Bacteria > Actinomycetota > Pseudarthrobacter)
The steps and any description are KEGG's general ones. This genome's genes are matched to them by orthology.

[Genes]
secD (NIBR502771_14305): protein translocase subunit SecD [K03072]
secF (NIBR502771_14310): protein translocase subunit SecF [K03074]
secE (NIBR502771_10750): preprotein translocase subunit SecE [K03073]
secG (NIBR502771_15305): preprotein translocase subunit SecG [K03075]
secY (NIBR502771_10945): preprotein translocase subunit SecY [K03076]
yajC (NIBR502771_14300): preprotein translocase subunit YajC [K03210]
yidC (NIBR502771_05280): membrane protein insertase YidC [K03217]
yidC (NIBR502771_10500): membrane protein insertase YidC [K03217]
secA (NIBR502771_12080): preprotein translocase subunit SecA [K03070; EC 7.4.2.8]
ftsY (NIBR502771_13185): signal recognition particle-docking protein FtsY [K03110]
NIBR502771_13210: signal recognition particle protein [K03106; EC 3.6.5.4]
NIBR502771_14830: Sec-independent protein translocase subunit TatA [K03116]
NIBR502771_11680: Sec-independent protein translocase TatB [K03117]
tatC (NIBR502771_14825): twin-arginine translocase subunit TatC [K03118]

The pathway described above: Bacterial secretion system - Pseudarthrobacter sp. NIBRBAC000502771
KEGG pathway psni03070
Class: Environmental Information Processing > Membrane transport
